Tetrahydrofolylpolyglutamate biosynthesis in Lentinus tigrinus ALCF2SS1-6

Class: Cofactor biosynthesis. Proteins placed by automatic annotation (unreviewed entries).

Member: tetrahydrofolate synthase (EC 6.3.2.17). Genes: L227DRAFT_569285 (A0A5C2T4Z3)
  (6S)-5,6,7,8-tetrahydrofolyl-(gamma-L-Glu)(n) + L-glutamate + ATP = (6S)-5,6,7,8-tetrahydrofolyl-(gamma-L-Glu)(n+1) + ADP + phosphate + H(+) [RHEA:10580]
Other members. Genes: L227DRAFT_592296 (A0A5C2SI53)
